Gpr173
Organism: Rattus norvegicus (translated from human by orthology)
Evidence: text mining, prediction, high-throughput screens or automatic expansion of pathway diagrams; not curated as such by hand
Identifier: Q9JJH2
Protein name: Probable G protein-coupled receptor 173

Text-mined or predicted regulation:
1. Transcription factors without a cited paper, each regulates transcription of Gpr173: A0A8I5ZMQ8, Ets1 [PAZAR, DoRothEA confidence D]